# Photosynthesis > photophosphorylation > cytochrome b6/f complex > assembly > CCS cytochrome f/c6 maturation system (system II)

Organism: Lotus japonicus
Source: MapMan bin assignment (MapMan store resource 543)

Photosynthesis > photophosphorylation > cytochrome b6/f complex > assembly > CCS cytochrome f/c6 maturation system (system II) > assembly factor (CcsA) (2):
ccsA lotjagi5g1v0223100

Photosynthesis > photophosphorylation > cytochrome b6/f complex > assembly > CCS cytochrome f/c6 maturation system (system II) > assembly factor (Ccs1/CcsB) (2):
lotjagi3g1v0505500, lotjagi5g1v0306400_lc

Photosynthesis > photophosphorylation > cytochrome b6/f complex > assembly > CCS cytochrome f/c6 maturation system (system II) > assembly factor (Ccs5/CcdA) (1):
lotjagi3g1v0323200

Identifier: 1.1.2.9.2
Parent bin: Photosynthesis > photophosphorylation > cytochrome b6/f complex > assembly
Child terms with annotated genes: Photosynthesis > photophosphorylation > cytochrome b6/f complex > assembly > CCS cytochrome f/c6 maturation system (system II) > assembly factor (CcsA) (2); Photosynthesis > photophosphorylation > cytochrome b6/f complex > assembly > CCS cytochrome f/c6 maturation system (system II) > assembly factor (Ccs1/CcsB) (2); Photosynthesis > photophosphorylation > cytochrome b6/f complex > assembly > CCS cytochrome f/c6 maturation system (system II) > assembly factor (Ccs5/CcdA) (1)
